Pathway: Cysteine and methionine metabolism - Ectopseudomonas toyotomiensis
KEGG pathway pty00270
Organism: Ectopseudomonas toyotomiensis (Prokaryotes > Bacteria > other Gammaproteobacteria > Ectopseudomonas)
Derived from the reference map by orthology, which does not show that the pathway is active here.
Class: Metabolism > Amino acid metabolism

Cysteine biosynthesis, serine => cysteine (module M00021, complete in this genome)
1. L-Serine <=> O-Acetyl-L-serine. L-Serine + Acetyl-CoA <=> O-Acetyl-L-serine + CoA (R00586, EC 2.3.1.30). Catalysed by serine O-acetyltransferase: cysE (JWV26_04355).
2. O-Acetyl-L-serine + Hydrogen sulfide => L-Cysteine. O-Acetyl-L-serine + Hydrogen sulfide <=> L-Cysteine + Acetate (R00897, EC 2.5.1.47). Catalysed by cysteine synthase: cysK (JWV26_19825).

Methionine biosynthesis, aspartate => homoserine => methionine (module M00017, partly present)
1. L-Aspartate => 4-Phospho-L-aspartate. ATP + L-Aspartate <=> ADP + 4-Phospho-L-aspartate (R00480, EC 2.7.2.4). Catalysed by aspartate kinase: JWV26_19180.
2. 4-Phospho-L-aspartate => L-Aspartate 4-semialdehyde. L-Aspartate 4-semialdehyde + Orthophosphate + NADP+ <=> 4-Phospho-L-aspartate + NADPH + H+ (R02291, EC 1.2.1.11). Catalysed by aspartate-semialdehyde dehydrogenase: asd (JWV26_20400).
3. L-Aspartate 4-semialdehyde <=> L-Homoserine. L-Homoserine + NAD+ <=> L-Aspartate 4-semialdehyde + NADH + H+ (R01773, EC 1.1.1.3). Catalysed by homoserine dehydrogenase: JWV26_04055, JWV26_23520. Alternatively: L-Homoserine + NADP+ <=> L-Aspartate 4-semialdehyde + NADPH + H+ (R01775, EC 1.1.1.3). Catalysed by homoserine dehydrogenase: JWV26_04055, JWV26_23520.
4. L-Homoserine <=> O-Succinyl-L-homoserine. Succinyl-CoA + L-Homoserine <=> CoA + O-Succinyl-L-homoserine (R01777, EC 2.3.1.46). Catalysed by homoserine O-acetyltransferase/O-succinyltransferase: JWV26_07805.
5. O-Succinyl-L-homoserine => L-Cystathionine. Reaction R03260. No gene is listed for this step.
6. From the product of step 3: L-Homoserine => O-Phospho-L-homoserine. Reaction R01771. No gene is listed for this step.
7. O-Phospho-L-homoserine => L-Cystathionine. Reaction R13363. No gene is listed for this step.
8. L-Cystathionine => L-Homocysteine. Reaction R01286. No gene is listed for this step.
9. L-Homocysteine => L-Methionine. 5-Methyltetrahydrofolate + L-Homocysteine <=> Tetrahydrofolate + L-Methionine (R00946, EC 2.1.1.13). Catalysed by 5-methyltetrahydrofolate--homocysteine methyltransferase: metH (JWV26_21980). Alternatively: 5-Methyltetrahydropteroyltri-L-glutamate + L-Homocysteine <=> Tetrahydropteroyltri-L-glutamate + L-Methionine (R04405, EC 2.1.1.14). Catalysed by 5-methyltetrahydropteroyltriglutamate--homocysteine methyltransferase: metE (JWV26_01345), JWV26_23975.

Methionine degradation (module M00035, partly present)
1. L-Methionine => S-Adenosyl-L-methionine. Orthophosphate + Diphosphate + S-Adenosyl-L-methionine <=> ATP + L-Methionine + H2O (R00177, EC 2.5.1.6). Catalysed by S-adenosylmethionine synthetase: JWV26_12895.
2. S-Adenosyl-L-methionine => S-Adenosyl-L-homocysteine. Reaction R04858. No gene is listed for this step.
3. S-Adenosyl-L-homocysteine => L-Homocysteine. S-Adenosyl-L-homocysteine + H2O <=> Adenosine + L-Homocysteine (R00192, EC 3.13.2.1). Catalysed by adenosylhomocysteinase: JWV26_12830.
4. L-Serine + L-Homocysteine => L-Cystathionine. Reaction R01290. No gene is listed for this step.

Further reactions
- 5'-Methylthioadenosine => S-Methyl-5-thio-D-ribose 1-phosphate. 5'-Methylthioadenosine + Orthophosphate <=> Adenine + S-Methyl-5-thio-D-ribose 1-phosphate (R01402, EC 2.4.2.28). Catalysed by purine-nucleoside/S-methyl-5'-thioadenosine phosphorylase / adenosine deaminase: pgeF (JWV26_15850).
- S-Methyl-5-thio-D-ribose 1-phosphate <=> S-Methyl-5-thio-D-ribulose 1-phosphate (R04420, EC 5.3.1.23). Catalysed by methylthioribose-1-phosphate isomerase: mtnA (JWV26_20135).
- 1,2-Dihydroxy-5-(methylthio)pent-1-en-3-one => 4-Methylthio-2-oxobutanoic acid. 1,2-Dihydroxy-5-(methylthio)pent-1-en-3-one + Oxygen <=> 4-Methylthio-2-oxobutanoic acid + Formate (R07364, EC 1.13.11.54). Catalysed by 1,2-dihydroxy-3-keto-5-methylthiopentene dioxygenase: JWV26_00595.
- 4-Methylthio-2-oxobutanoic acid => L-Methionine. 4-Methylthio-2-oxobutanoic acid + L-Glutamate <=> L-Methionine + 2-Oxoglutarate (R07396, EC 2.6.1.57). Catalysed by aromatic-amino-acid transaminase: JWV26_20280.
- 5'-Methylthioadenosine => 5'-S-Methyl-5'-thioinosine. 5'-Methylthioadenosine + H2O <=> 5'-S-Methyl-5'-thioinosine + Ammonia (R09660, EC 3.5.4.31). Catalysed by 5-methylthioadenosine/S-adenosylhomocysteine deaminase: JWV26_20130.
- 5'-S-Methyl-5'-thioinosine => S-Methyl-5-thio-D-ribose 1-phosphate. 5'-S-Methyl-5'-thioinosine + Orthophosphate <=> Hypoxanthine + S-Methyl-5-thio-D-ribose 1-phosphate (R09668, EC 2.4.2.44). Catalysed by 5'-methylthioinosine phosphorylase: JWV26_18615.
- 1,2-Dihydroxy-5-(methylthio)pent-1-en-3-one => 3-(Methylthio)propanoate. 1,2-Dihydroxy-5-(methylthio)pent-1-en-3-one + Oxygen <=> 3-(Methylthio)propanoate + Formate + CO (R07363, EC 1.13.11.53). Catalysed by 1,2-dihydroxy-3-keto-5-methylthiopentene dioxygenase: JWV26_00595.
- S-Inosyl-L-homocysteine => S-Adenosyl-L-homocysteine. S-Adenosyl-L-homocysteine + H2O <=> S-Inosyl-L-homocysteine + Ammonia (R00193, EC 3.5.4.28). Catalysed by 5-methylthioadenosine/S-adenosylhomocysteine deaminase: JWV26_20130.
- L-Homoserine => O-Acetyl-L-homoserine. Acetyl-CoA + L-Homoserine <=> CoA + O-Acetyl-L-homoserine (R01776, EC 2.3.1.31). Catalysed by homoserine O-acetyltransferase/O-succinyltransferase: JWV26_07805.
- 2-Oxobutanoate <=> (S)-2-Aminobutanoate. (S)-2-Aminobutanoate + 2-Oxoglutarate <=> 2-Oxobutanoate + L-Glutamate (R10991, EC 2.6.1.42). Catalysed by branched-chain amino acid aminotransferase: JWV26_13715.
- (S)-2-Aminobutanoate => gamma-L-Glutamyl-L-2-aminobutyrate. ATP + L-Glutamate + (S)-2-Aminobutanoate <=> ADP + Orthophosphate + gamma-L-Glutamyl-L-2-aminobutyrate (R10993, EC 6.3.2.2). Catalysed by glutamate---cysteine ligase: JWV26_12520.
- O-Succinyl-L-homoserine => L-Homocysteine. O-Succinyl-L-homoserine + Hydrogen sulfide <=> L-Homocysteine + Succinate (R01288, EC 2.5.1.-). Catalysed by O-succinylhomoserine sulfhydrylase: JWV26_20450.
- 3-Sulfino-L-alanine => 3-Sulfinylpyruvate. 3-Sulfino-L-alanine + 2-Oxoglutarate <=> 3-Sulfinylpyruvate + L-Glutamate (R02619, EC 2.6.1.1). Catalysed by aspartate aminotransferase: JWV26_02695.
- Mercaptopyruvate => Pyruvate. Mercaptopyruvate + Thioredoxin <=> Hydrogen sulfide + Pyruvate + Thioredoxin disulfide (R03105, EC 2.8.1.2). Catalysed by thiosulfate/3-mercaptopyruvate sulfurtransferase: JWV26_08675, JWV26_13935, JWV26_19680.
- L-Cysteine <=> Mercaptopyruvate. L-Cysteine + 2-Oxoglutarate <=> Mercaptopyruvate + Glutamate (R00896, EC 2.6.1.1). Catalysed by aspartate aminotransferase: JWV26_02695.
- L-Cysteate <=> 3-Sulfopyruvate. L-Cysteate + 2-Oxoglutarate <=> 3-Sulfopyruvate + L-Glutamate (R02433, EC 2.6.1.1). Catalysed by aspartate aminotransferase: JWV26_02695.
- D-Cysteine => Pyruvate. D-Cysteine + H2O <=> Hydrogen sulfide + Ammonia + Pyruvate (R01874, EC 4.4.1.15). Catalysed by D-cysteine desulfhydrase: JWV26_23625.
- L-Serine => Dehydroalanine. L-Serine <=> Dehydroalanine + H2O (R00590, EC 4.3.1.17). Catalysed by L-serine dehydratase: JWV26_09675.
- O-Phospho-L-serine <=> 3-Phosphonooxypyruvate. O-Phospho-L-serine + 2-Oxoglutarate <=> 3-Phosphonooxypyruvate + L-Glutamate (R04173, EC 2.6.1.52). Catalysed by phosphoserine aminotransferase: serC (JWV26_20145).
- 3-Phosphonooxypyruvate <=> 3-Phospho-D-glycerate. 3-Phospho-D-glycerate + NAD+ <=> 3-Phosphonooxypyruvate + NADH + H+ (R01513, EC 1.1.1.95). Catalysed by D-3-phosphoglycerate dehydrogenase / 2-oxoglutarate reductase: serA (JWV26_08160), JWV26_16490, JWV26_24095.
- O-Phospho-L-serine => L-Cysteine. O-Phospho-L-serine + Hydrogen sulfide <=> L-Cysteine + Orthophosphate (R07274, EC 2.5.1.47). Catalysed by cysteine synthase: cysK.
- O-Acetyl-L-serine => S-Sulfo-L-cysteine. O-Acetyl-L-serine + Thiosulfate <=> S-Sulfo-L-cysteine + Acetate (R03132, EC 2.5.1.144). Catalysed by S-sulfo-L-cysteine synthase (O-acetyl-L-serine-dependent): cysM (JWV26_19500).
- L-Methionine S-oxide => L-Methionine. L-Methionine + Thioredoxin disulfide + H2O <=> L-Methionine S-oxide + Thioredoxin (R02025, EC 1.8.4.14). Catalysed by L-methionine (R)-S-oxide reductase: JWV26_00455.

Modules complete in this genome
- Cysteine biosynthesis, serine => cysteine (M00021)
